External stimuli response > temperature > heat response > organellar chaperone (Clp-p/Clp-m)
Oryza sativa Japonica Group, MapMan bin assignment (MapMan store resource 541)

Identifier: 26.4.2.4
Parent bin: External stimuli response > temperature > heat response

Genes assigned to this bin (2):
- LOC4328515 (chaperone protein ClpB3, mitochondrial-like)
- LOC4333161 (chaperone protein ClpB2, chloroplastic-like)
